Gut microbiome atlas model msp_1391: Exchange and demand reactions
Organism: unclassified Phascolarctobacterium (metagenomic species pangenome msp_1391)
125 reactions.

Boundary reactions, boundary, both ways: Cl-; Cu2+; Mg; Ca2+; H2O; H2; Fe2+; fe3; L-Alanine; L-Arginine; L-Asparagine; L-Aspartate; L-Cysteine; L-Glutamate; L-Glutamine; L-Histidine; L-Isoleucine; L-Leucine; L-Lysine; L-Methionine; L-Phenylalanine; L-Threonine; L-Tryptophan; L-Tyrosine; L-Valine; Glycine; L-Proline; Mn2+; Co2+; Folate; H+; Zn2+; L-Serine.

Boundary reactions, boundary, closed by default: Sulfate; NH3; Nitrite; O2; H2S; Allantoin; Amylotriose; BIOT; Cytidine; Cytosine; D-Alanine; Deoxyguanosine; Deoxyinosine; Deoxyuridine; D-Serine; Glycerol; GSH; Guanine; Homocysteine; L-Inositol; Ornithine; PPi; XAN; 5'-Deoxyadenosine; Calomide; Cbl; Citrate; Cys-Gly; Maltohexaose; Methanol; N-Acetyl-D-glucosamine; PM; Putrescine; Spermidine; Taurine; Thiamin; Adenine; Nicotinamide; 4-Hydroxybenzoate; D-Glutamate; Nitrate; Siroheme; Pimelate; Menaquinone 7; 2-Demethylmenaquinone 8; Menaquinone 8; Ubiquinone-8; ABEE; Neu5Ac; Nicotinamide ribonucleotide; 1,2-Diacyl-sn-glycerol dioctadecanoyl; Oxalate; L-Fucose; Amylose; H2O2; NO; Sulfite; N2.

Boundary reactions, boundary, leaves the system: Biomass; D-Lactate; Ethanol; Formate; Propionate; CO2; Acetate; Succinate; Acetaldehyde; Choline; Acetoacetate; Formaldehyde; Fumarate; indol; Isovaleric acid.

Boundary reactions, boundary, enters the system: Phosphate; D-Glucose; Adenosine; AMP; D-Ribose; Heme; HYXN; Inosine; Maltose; Niacin; Pyridoxal; Riboflavin; Sucrose; Thyminose; Uracil; Uridine; PAN; D-Fructose; Starch.